A KEGG organism pathway
Organism: Bacillus amyloliquefaciens XH7 (Prokaryotes > Bacteria > Bacilli > Bacillus)
Projected from a reference pathway through KEGG orthologs, so not all of it need apply to this organism.

## Reaction sequence 1 (genes listed for only part of it)
1) Triacylglycerol => 1,2-Diacyl-sn-glycerol. Triacylglycerol + H2O <=> 1,2-Diacyl-sn-glycerol + Fatty acid (R02250, EC 3.1.1.3). Catalysed by triacylglycerol lipase: lip (BAXH7_00260).
2) 1,2-Diacyl-sn-glycerol => 1-Acylglycerol. 1,2-Diacyl-sn-glycerol + H2O <=> 1-Acylglycerol + Fatty acid (R02687, EC 3.1.1.3). Catalysed by triacylglycerol lipase: lip.
3) 1-Acylglycerol => Glycerol. Reaction R01351. No gene is listed for this step.

## Further reactions
- 1-Acyl-sn-glycerol 3-phosphate => Phosphatidate. Phosphatidate + CoA <=> 1-Acyl-sn-glycerol 3-phosphate + Acyl-CoA (R02241, EC 2.3.1.51). Catalysed by 1-acyl-sn-glycerol-3-phosphate acyltransferase: yhdO (BAXH7_00928), ypkP (BAXH7_01443).
- Glycerol => sn-Glycerol 3-phosphate. ATP + Glycerol <=> ADP + sn-Glycerol 3-phosphate (R00847, EC 2.7.1.30). Catalysed by glycerol kinase: glpK (BAXH7_00905).
- Acyl phosphate + sn-Glycerol 3-phosphate => 1-Acyl-sn-glycerol 3-phosphate. Acyl phosphate + sn-Glycerol 3-phosphate <=> 1-Acyl-sn-glycerol 3-phosphate + Orthophosphate (R12241, EC 2.3.1.275). Catalysed by acyl phosphate:glycerol-3-phosphate acyltransferase: yneS (BAXH7_01642).
- 1,2-Diacyl-sn-glycerol => Phosphatidate. ATP + 1,2-Diacyl-sn-glycerol <=> ADP + Phosphatidate (R02240, EC 2.7.1.107). Catalysed by diacylglycerol kinase (ATP): yerQ (BAXH7_00660).
- 1,2-Diacyl-sn-glycerol => 3-D-Glucosyl-1,2-diacylglycerol. UDP-glucose + 1,2-Diacyl-sn-glycerol <=> UDP + 3-D-Glucosyl-1,2-diacylglycerol (R02689, EC 2.4.1.315). Catalysed by processive 1,2-diacylglycerol beta-glucosyltransferase: ugtP (BAXH7_01431).
- 3-D-Glucosyl-1,2-diacylglycerol => Diglucosyldiacylglycerol. 3-D-Glucosyl-1,2-diacylglycerol + UDP-glucose <=> Diglucosyldiacylglycerol + UDP (R04377, EC 2.4.1.315). Catalysed by processive 1,2-diacylglycerol beta-glucosyltransferase: ugtP.
- Diglucosyldiacylglycerol => Glycerophosphoglycoglycerolipid. Phosphatidylglycerol + Diglucosyldiacylglycerol <=> 1,2-Diacyl-sn-glycerol + Glycerophosphoglycoglycerolipid (R05081, EC 2.7.8.20). Catalysed by lipoteichoic acid synthase: yfnI (BAXH7_00692), yflE (BAXH7_00740), yvgJ (BAXH7_03448).
- Digalactosyl-diacylglycerol => 1,2-Diacyl-3-beta-D-galactosyl-sn-glycerol. Digalactosyl-diacylglycerol + H2O <=> 1,2-Diacyl-3-beta-D-galactosyl-sn-glycerol + D-Galactose (R04470, EC 3.2.1.22). Catalysed by alpha-galactosidase: melA (BAXH7_03036).
- alpha-Kojibiosyldiacylglycerol => Glycerophosphoglycoglycerolipid. Phosphatidylglycerol + alpha-Kojibiosyldiacylglycerol <=> 1,2-Diacyl-sn-glycerol + Glycerophosphoglycoglycerolipid (R10849, EC 2.7.8.20). Catalysed by lipoteichoic acid synthase: yfnI, yflE, yvgJ.
- Glycerol <=> Glycerone. Glycerol + NAD+ <=> Glycerone + NADH + H+ (R01034, EC 1.1.1.6). Catalysed by glycerol dehydrogenase: gldA (BAXH7_00541).
- D-Glyceraldehyde <=> D-Glycerate. D-Glyceraldehyde + NAD+ + H2O <=> D-Glycerate + NADH + H+ (R01752, EC 1.2.1.3). Catalysed by aldehyde dehydrogenase (NAD+): dhaS (BAXH7_01527), aldX (BAXH7_04120).
- D-Glycerate => 2-Phospho-D-glycerate. D-Glycerate + ATP <=> 2-Phospho-D-glycerate + ADP (R08572, EC 2.7.1.165). Catalysed by glycerate 2-kinase: glxK (BAXH7_00014).
- Glycerol <=> D-Glyceraldehyde. Glycerol + NADP+ <=> D-Glyceraldehyde + NADPH + H+ (R01041, EC 1.1.1.2). Catalysed by alcohol dehydrogenase (NADP+): adhA (BAXH7_00519).
- Acyl-[acyl-carrier protein] => Acyl phosphate. Acyl-[acyl-carrier protein] + Orthophosphate <=> Acyl phosphate + Acyl-carrier protein (R12240, EC 2.3.1.274). Catalysed by phosphate acyltransferase: plsX (BAXH7_01872).

The pathway described above: Glycerolipid metabolism - Bacillus amyloliquefaciens XH7
KEGG pathway bxh00561
Class: Metabolism > Lipid metabolism
